One subsystem of KBase model GCF_000016665.1, a genome-scale metabolic model of Roseiflexus sp. RS-1: 48 reactions and 10 genes.
The model file names no subsystems; reactions are grouped by the subsystem or pathway that their identifiers have in BiGG, VMH, KEGG or MetaCyc, so a group may be only a fragment of its pathway.

- ATP + 1,2-Diacyl-sn-glycerol ditetradec-7-enoyl <-> ADP + 1,2-ditetradec-7-enoyl-sn-glycerol 3-phosphate in the cytosol. diacylglycerol kinase (n-C14:1) (EC 2.7.1.107), encoded by ROSERS_RS18530.
- CTP + 1,2-ditetradec-7-enoyl-sn-glycerol 3-phosphate <-> PPi + H+ + CDP-1,2-ditetradec-7-enoylglycerol in the cytosol. CDP-diacylglycerol synthetase (n-C14:1) (EC 2.7.7.41), encoded by ROSERS_RS10420.
- Glycerol-3-phosphate + CDP-1,2-ditetradec-7-enoylglycerol <-> CMP + Phosphatidylglycerophosphate ditetradec-7-enoyl in the cytosol. Phosphatidylglycerol synthase (n-C14:1) (EC 2.7.8.5), encoded by ROSERS_RS00590 and ROSERS_RS15195.
- H2O + Glycerophosphoglycerol -> H+ + Glycerol-3-phosphate + Glycerol in the cytosol. Glycerophosphodiester phosphodiesterase (Glycerophosphoglycerol) (EC 3.1.4.46), encoded by ROSERS_RS21280.
- H+ + Glycerol-3-phosphate + Octadecanoyl-ACP -> ACP + 1-octadecanoyl-sn-glycerol 3-phosphate in the cytosol. glycerol-3-phosphate acyltransferase (C18:0) (EC 2.3.1.15), encoded by ROSERS_RS19645.
- 2 H+ + Octadecanoyl-ACP + 1-octadecanoyl-sn-glycerol 3-phosphate -> ACP + 1,2-dioctadecanoyl-sn-glycerol 3-phosphate in the cytosol. 1-octadecanoyl-sn-glycerol 3-phosphate O-acyltransferase (n-C18:0) (EC 2.3.1.51), encoded by ROSERS_RS14580.
- CTP + 1,2-dioctadecanoyl-sn-glycerol 3-phosphate <-> PPi + H+ + CDP-1,2-dioctadecanoylglycerol in the cytosol. CDP-diacylglycerol synthetase (n-C18:0) (EC 2.7.7.41), encoded by ROSERS_RS10420.
- Glycerol-3-phosphate + CDP-1,2-dioctadecanoylglycerol <-> CMP + Phosphatidylglycerophosphate dioctadecanoyl in the cytosol. Phosphatidylglycerol synthase (n-C18:0) (EC 2.7.8.5), encoded by ROSERS_RS00590 and ROSERS_RS15195.
- H2O + Phosphatidylglycerophosphate dioctadecanoyl -> Phosphate + H+ + Phosphatidylglycerol dioctadecanoyl in the cytosol. phosphatidylglycerol phosphate phosphatase (n-C18:0) (EC 3.1.3.27), no gene assigned.
- L-Serine + CDP-1,2-dioctadecanoylglycerol -> CMP + 2 H+ + phosphatidylserine dioctadecanoyl in the cytosol. Phosphatidylserine syntase (n-C18:0) (EC 2.7.8.8), no gene assigned.
- 2 H+ + phosphatidylserine dioctadecanoyl <-> CO2 + phosphatidylethanolamine dioctadecanoyl in the cytosol. Phosphatidylserine decarboxylase (n-C18:0) (EC 4.1.1.65), encoded by ROSERS_RS06660.
- ATP + 1,2-Diacyl-sn-glycerol dioctadecanoyl <-> ADP + 1,2-dioctadecanoyl-sn-glycerol 3-phosphate in the cytosol. diacylglycerol kinase (n-C18:0) (EC 2.7.1.107), encoded by ROSERS_RS18530.
- Glycerol-3-phosphate + CDP-1,2-dihexadecanoylglycerol <-> CMP + Phosphatidylglycerophosphate dihexadecanoyl in the cytosol. Phosphatidylglycerol synthase (n-C16:0) (EC 2.7.8.5), encoded by ROSERS_RS00590 and ROSERS_RS15195.
- Glycerol-3-phosphate + CDP-1,2-dioctadec-11-enoylglycerol <-> CMP + Phosphatidylglycerophosphate dioctadec-11-enoyl in the cytosol. Phosphatidylglycerol synthase (n-C18:1) (EC 2.7.8.5), encoded by ROSERS_RS00590 and ROSERS_RS15195.
- Glycerol-3-phosphate + Dodecanoyl-ACP -> ACP + 1-dodecanoyl-sn-glycerol 3-phosphate in the cytosol. glycerol-3-phosphate acyltransferase (C12:0) (EC 2.3.1.15), encoded by ROSERS_RS19645.
- H+ + Dodecanoyl-ACP + 1-dodecanoyl-sn-glycerol 3-phosphate -> ACP + 1,2-didodecanoyl-sn-glycerol 3-phosphate in the cytosol. 1-tetradecanoyl-sn-glycerol 3-phosphate O-acyltransferase (n-C12:0) (EC 2.3.1.51), encoded by ROSERS_RS14580.
- CTP + 1,2-didodecanoyl-sn-glycerol 3-phosphate <-> PPi + H+ + CDP-1,2-didodecanoylglycerol in the cytosol. CDP-diacylglycerol synthetase (n-C12:0) (EC 2.7.7.41), encoded by ROSERS_RS10420.
- Glycerol-3-phosphate + CDP-1,2-didodecanoylglycerol <-> CMP + Phosphatidylglycerophosphate didodecanoyl in the cytosol. Phosphatidylglycerol synthase (n-C12:0) (EC 2.7.8.5), encoded by ROSERS_RS00590 and ROSERS_RS15195.
- ATP + 1,2-Diacyl-sn-glycerol didodecanoyl <-> ADP + 1,2-didodecanoyl-sn-glycerol 3-phosphate in the cytosol. diacylglycerol kinase (n-C12:0) (EC 2.7.1.107), encoded by ROSERS_RS18530.
- Glycerol-3-phosphate + Myristoyl-ACP -> ACP + 1-tetradecanoyl-sn-glycerol 3-phosphate in the cytosol. glycerol-3-phosphate acyltransferase (C14:0) (EC 2.3.1.15), encoded by ROSERS_RS19645.
- H+ + Myristoyl-ACP + 1-tetradecanoyl-sn-glycerol 3-phosphate -> ACP + 1,2-ditetradecanoyl-sn-glycerol 3-phosphate in the cytosol. 1-tetradecanoyl-sn-glycerol 3-phosphate O-acyltransferase (n-C14:0) (EC 2.3.1.51), encoded by ROSERS_RS14580.
- CTP + 1,2-ditetradecanoyl-sn-glycerol 3-phosphate <-> PPi + H+ + CDP-1,2-ditetradecanoylglycerol in the cytosol. CDP-diacylglycerol synthetase (n-C14:0) (EC 2.7.7.41), encoded by ROSERS_RS10420.
- Glycerol-3-phosphate + CDP-1,2-ditetradecanoylglycerol <-> CMP + Phosphatidylglycerophosphate ditetradecanoyl in the cytosol. Phosphatidylglycerol synthase (n-C14:0) (EC 2.7.8.5), encoded by ROSERS_RS00590 and ROSERS_RS15195.
- ATP + 1,2-Diacyl-sn-glycerol ditetradecanoyl <-> ADP + 1,2-ditetradecanoyl-sn-glycerol 3-phosphate in the cytosol. diacylglycerol kinase (n-C14:0) (EC 2.7.1.107), encoded by ROSERS_RS18530.
- FAD + H+ + Glycerol-3-phosphate <-> Glycerone-phosphate + FADH2 in the cytosol. sn-Glycerol-3-phosphate:(acceptor) 2-oxidoreductase (EC 1.1.5.3, 1.1.99.5), encoded by ROSERS_RS16985 or ROSERS_RS16980. KEGG R00848.
- 2 H+ + Glycerol-3-phosphate + Octadecenoyl-ACP -> ACP + 1-octadec-11-enoyl-sn-glycerol 3-phosphate in the cytosol. glycerol-3-phosphate acyltransferase (C18:1) (EC 2.3.1.15), encoded by ROSERS_RS19645.
- H+ + Octadecenoyl-ACP + 1-octadec-11-enoyl-sn-glycerol 3-phosphate -> ACP + 1,2-dioctadec-11-enoyl-sn-glycerol 3-phosphate in the cytosol. 1-octadec-7-enoyl-sn-glycerol 3-phosphate O-acyltransferase (n-C18:1) (EC 2.3.1.51), encoded by ROSERS_RS14580.
- ATP + 1,2-Diacyl-sn-glycerol dioctadec-11-enoyl <-> ADP + 1,2-dioctadec-11-enoyl-sn-glycerol 3-phosphate in the cytosol. diacylglycerol kinase (n-C18:1) (EC 2.7.1.107), encoded by ROSERS_RS18530.
- CTP + 1,2-dioctadec-11-enoyl-sn-glycerol 3-phosphate <-> PPi + H+ + CDP-1,2-dioctadec-11-enoylglycerol in the cytosol. CDP-diacylglycerol synthetase (n-C18:1) (EC 2.7.7.41), encoded by ROSERS_RS10420.
- 2 H+ + Glycerol-3-phosphate + Tetradecenoyl-ACP -> ACP + 1-tetradec-7-enoyl-sn-glycerol 3-phosphate in the cytosol. glycerol-3-phosphate acyltransferase (C14:1) (EC 2.3.1.15), encoded by ROSERS_RS19645.
- H+ + Tetradecenoyl-ACP + 1-tetradec-7-enoyl-sn-glycerol 3-phosphate -> ACP + 1,2-ditetradec-7-enoyl-sn-glycerol 3-phosphate in the cytosol. 1-tetradec-7-enoyl-sn-glycerol 3-phosphate O-acyltransferase (n-C14:1) (EC 2.3.1.51), encoded by ROSERS_RS14580.
- 2 H+ + Glycerol-3-phosphate + Hexadecenoyl-ACP -> ACP + 1-hexadec-9-enoyl-sn-glycerol 3-phosphate in the cytosol. glycerol-3-phosphate acyltransferase (C16:1) (EC 2.3.1.15), encoded by ROSERS_RS19645.
- H+ + Hexadecenoyl-ACP + 1-hexadec-9-enoyl-sn-glycerol 3-phosphate -> ACP + 1,2-dihexadec-9-enoyl-sn-glycerol 3-phosphate in the cytosol. 1-hexadec-7-enoyl-sn-glycerol 3-phosphate O-acyltransferase (n-C16:1) (EC 2.3.1.51), encoded by ROSERS_RS14580.
- CTP + 1,2-dihexadec-9-enoyl-sn-glycerol 3-phosphate <-> PPi + H+ + CDP-1,2-dihexadec-9-enoylglycerol in the cytosol. CDP-diacylglycerol synthetase (n-C16:1) (EC 2.7.7.41), encoded by ROSERS_RS10420.
- Glycerol-3-phosphate + CDP-1,2-dihexadec-9-enoylglycerol <-> CMP + Phosphatidylglycerophosphate dihexadec-9-enoyl in the cytosol. Phosphatidylglycerol synthase (n-C16:1) (EC 2.7.8.5), encoded by ROSERS_RS00590 and ROSERS_RS15195.
- ATP + 1,2-Diacyl-sn-glycerol dihexadec-9-enoyl <-> ADP + 1,2-dihexadec-9-enoyl-sn-glycerol 3-phosphate in the cytosol. diacylglycerol kinase (n-C16:1) (EC 2.7.1.107), encoded by ROSERS_RS18530.
- 2 H+ + Glycerol-3-phosphate + Palmitoyl-ACP -> ACP + 1-hexadecanoyl-sn-glycerol 3-phosphate in the cytosol. glycerol-3-phosphate acyltransferase (C16:0) (EC 2.3.1.15), encoded by ROSERS_RS19645.
- H+ + Palmitoyl-ACP + 1-hexadecanoyl-sn-glycerol 3-phosphate -> ACP + 1,2-dihexadecanoyl-sn-glycerol 3-phosphate in the cytosol. 1-hexadecanoyl-sn-glycerol 3-phosphate O-acyltransferase (n-C16:0) (EC 2.3.1.51), encoded by ROSERS_RS14580.
- ATP + 1,2-Diacyl-sn-glycerol dihexadecanoyl <-> ADP + 1,2-dihexadecanoyl-sn-glycerol 3-phosphate in the cytosol. diacylglycerol kinase (n-C16:0) (EC 2.7.1.107), encoded by ROSERS_RS18530.
- CTP + 1,2-dihexadecanoyl-sn-glycerol 3-phosphate <-> PPi + H+ + CDP-1,2-dihexadecanoylglycerol in the cytosol. CDP-diacylglycerol synthetase (n-C16:0) (EC 2.7.7.41), encoded by ROSERS_RS10420.
- 2 H+ + phosphatidylserine ditetradecanoyl <-> CO2 + phosphatidylethanolamine ditetradecanoyl in the cytosol. Phosphatidylserine decarboxylase (n-C14:0) (EC 4.1.1.65), encoded by ROSERS_RS06660.
- H2O + Glycerophosphocholine -> H+ + Glycerol-3-phosphate + Choline in the cytosol. sn-Glycero-3-phosphocholine glycerophosphohydrolase (EC 3.1.4.2, 3.1.4.46), encoded by ROSERS_RS21280. KEGG R01030.
- 2 H+ + phosphatidylserine didodecanoyl <-> CO2 + phosphatidylethanolamine didodecanoyl in the cytosol. Phosphatidylserine decarboxylase (n-C12:0) (EC 4.1.1.65), encoded by ROSERS_RS06660.
- 2 H+ + phosphatidylserine dihexadec-9-enoyl <-> CO2 + phosphatidylethanolamine dihexadec-9enoyl in the cytosol. Phosphatidylserine decarboxylase (n-C16:1) (EC 4.1.1.65), encoded by ROSERS_RS06660.
- 2 H+ + phosphatidylserine dihexadecanoyl <-> CO2 + phosphatidylethanolamine dihexadecanoyl in the cytosol. Phosphatidylserine decarboxylase (n-C16:0) (EC 4.1.1.65), encoded by ROSERS_RS06660.
- H2O + Glycerophosphoethanolamine -> H+ + Glycerol-3-phosphate + Aminoethanol in the cytosol. sn-Glycero-3-phosphoethanolamine glycerophosphohydrolase (EC 3.1.4.2, 3.1.4.46), encoded by ROSERS_RS21280. KEGG R01470.
- 2 H+ + phosphatidylserine ditetradec-7-enoyl <-> CO2 + phosphatidylethanolamine ditetradec-7-enoyl in the cytosol. Phosphatidylserine decarboxylase (n-C14:1) (EC 4.1.1.65), encoded by ROSERS_RS06660.
- 2 H+ + phosphatidylserine dioctadec-11-enoyl <-> CO2 + phosphatidylethanolamine dioctadec-11-enoyl in the cytosol. Phosphatidylserine decarboxylase (n-C18:1) (EC 4.1.1.65), encoded by ROSERS_RS06660.

Genes: ROSERS_RS14580, ROSERS_RS18530, ROSERS_RS10420, ROSERS_RS21280, ROSERS_RS06660, ROSERS_RS19645, ROSERS_RS00590, ROSERS_RS15195, ROSERS_RS16985, ROSERS_RS16980

Subsystem: Glycerophospholipid metabolism